A KEGG organism pathway
Organism: Blautia hydrogenotrophica (Prokaryotes > Bacteria > Clostridia > Blautia)
Projected from a reference pathway through KEGG orthologs, so not all of it need apply to this organism.

[Reactions]
L-Glutamate => L-Glutamyl 5-phosphate. ATP + L-Glutamate <=> ADP + L-Glutamyl 5-phosphate (R00239, EC 2.7.2.11). Catalysed by glutamate 5-kinase: proB_1 (BLHYD_09610), proB_2 (BLHYD_16080).
L-Glutamyl 5-phosphate => L-Glutamate 5-semialdehyde. L-Glutamate 5-semialdehyde + Orthophosphate + NADP+ <=> L-Glutamyl 5-phosphate + NADPH + H+ (R03313, EC 1.2.1.41). Catalysed by glutamate-5-semialdehyde dehydrogenase: proA (BLHYD_16110).

The pathway described above: Carbapenem biosynthesis - Blautia hydrogenotrophica
KEGG pathway bhv00332
Class: Metabolism > Biosynthesis of other secondary metabolites
